A KEGG organism pathway
Organism: Theileria parva (Eukaryotes > Protists > Alveolates > Apicomplexans)
The steps and any description are KEGG's general ones. This genome's genes are matched to them by orthology.

Genes
TP04_0669: hypothetical protein [K03868; EC 2.3.2.32]
TP01_0243: hypothetical protein [K10610]
TP01_0871: DNA repair protein Rad23 [K10839]
TP04_0027: ATP-dependant helicase [K10841]
TP03_0185: DNA-directed RNA polymerase II largest subunit [K03006; EC 2.7.7.6]
TP04_0340: DNA-directed RNA polymerase II subunit [K03010; EC 2.7.7.6]
TP01_0029: DNA-directed RNA polymerase II [K03011]
TP02_0359: DNA-directed RNA polymerase II subunit Rpb4 [K03012]
TP04_0911: DNA-directed RNA polymerase II [K03013]
TP04_0461: hypothetical protein [K03014]
TP01_0225: DNA-directed RNA polymerase II subunit Rpb7 [K03015]
TP01_0233: RNA polymerase subunit [K03016]
TP02_0205: DNA-directed RNA polymerase II subunit [K03017]
TP02_0237: DNA-directed RNA polymerase subunit N [K03007]
TP03_0016: transcription activator [K03009]
TP03_0027: DNA-directed RNA polymerase II [K03008]
TP01_0781: cyclin-dependent kinase [K02202; EC 2.7.11.22, 2.7.11.23]
TP02_0520: hypothetical protein [K10842]
TP04_0577: cyclin [K06634]
TP02_0144: DNA helicase [K10843; EC 5.6.2.4]
TP01_0155: DNA repair protein Rad3 [K10844; EC 5.6.2.3]
TP03_0115: hypothetical protein [K10845]
TP03_0481: hypothetical protein [K03142]
TP04_0823: hypothetical protein [K03143]
TP01_0989: hypothetical protein [K03144]
TP04_0530: DNA repair protein Rad2 [K10846]
TP02_0095: replication factor A protein [K07466]
TP02_0022: hypothetical protein [K10739]
TP03_0395: DNA repair endonuclease [K10848; EC 3.1.-.-]
TP01_0997: hypothetical protein [K10849]
TP01_0899: DNA polymerase delta catalytic subunit [K02327; EC 2.7.7.7]
TP02_0469: DNA polymerase delta small subunit [K02328]
TP04_0813: DNA polymerase epsilon, catalytic subunit A [K02324; EC 2.7.7.7]
TP04_0814: DNA polymerase epsilon, catalytic subunit A [K02324; EC 2.7.7.7]
TP02_0276: hypothetical protein [K02325; EC 2.7.7.7]
TP03_0445: proliferating cell nuclear antigen [K04802]
TP02_0600: proliferating cell nuclear antigen [K04802]
TP03_0565: replication factor C large subunit [K10754]
TP01_0978: replication factor C subunit 2 [K10755]
TP03_0432: replication factor C subunit 4 [K10755]
TP04_0380: replication factor C subunit 3 [K10756]
TP01_1062: replication factor C subunit 5 [K10756]
TP03_0549: DNA ligase I [K10747; EC 6.5.1.1, 6.5.1.6, 6.5.1.7]

Name of this pathway: Nucleotide excision repair - Theileria parva
KEGG pathway tpv03420
Class: Genetic Information Processing > Replication and repair
